Streptomycin biosynthesis - Sporosarcina thermotolerans
KEGG pathway stho00521
Organism: Sporosarcina thermotolerans (Prokaryotes > Bacteria > Bacilli > Sporosarcina)
Derived from the reference map by orthology, which does not show that the pathway is active here.
Only part of this genome's gene assignments is listed here.
Class: Metabolism > Biosynthesis of other secondary metabolites

Reactions:
* 1D-myo-Inositol 3-phosphate => myo-Inositol. 1D-myo-Inositol 3-phosphate + H2O <=> myo-Inositol + Orthophosphate (R01187, EC 3.1.3.25). Catalysed by myo-inositol-1(or 4)-monophosphatase: QNH10_11100.
